Organism: Acinetobacter dispersus. Proteins placed by automatic annotation (unreviewed entries).

Sub-pathway: IMP from 5-formamido-1-(5-phospho-D-ribosyl)imidazole-4-carboxamide
Step 1 of 1: IMP cyclohydrolase (EC 3.5.4.10); phosphoribosylaminoimidazolecarboxamide formyltransferase (EC 2.1.2.3). Genes: purH (F904_02582, N9MPG9)
  IMP + H2O = 5-formamido-1-(5-phospho-D-ribosyl)imidazole-4-carboxamide [RHEA:18445]
  (6R)-10-formyltetrahydrofolate + 5-amino-1-(5-phospho-beta-D-ribosyl)imidazole-4-carboxamide = 5-formamido-1-(5-phospho-D-ribosyl)imidazole-4-carboxamide + (6S)-5,6,7,8-tetrahydrofolate [RHEA:22192]

Sub-pathway: N(1)-(5-phospho-D-ribosyl)glycinamide from 5-phospho-alpha-D-ribose 1-diphosphate
Step 1 of 2: amidophosphoribosyltransferase (EC 2.4.2.14). Genes: purF (F904_02432, N9MP18)
  5-phospho-beta-D-ribosylamine + L-glutamate + diphosphate = 5-phospho-alpha-D-ribose 1-diphosphate + L-glutamine + H2O [RHEA:14905]
Step 2 of 2: phosphoribosylamine--glycine ligase (EC 6.3.4.13). Genes: purD (F904_02583, N9L8Q0)
  5-phospho-beta-D-ribosylamine + glycine + ATP = N(1)-(5-phospho-beta-D-ribosyl)glycinamide + ADP + phosphate + H(+) [RHEA:17453]

Sub-pathway: N(2)-formyl-N(1)-(5-phospho-D-ribosyl)glycinamide from N(1)-(5-phospho-D-ribosyl)glycinamide (10-formyl THF route)
Step 1 of 1: phosphoribosylglycinamide formyltransferase 1 (EC 2.1.2.2). Genes: purN (F904_02659, N9MPM8)
  N(1)-(5-phospho-beta-D-ribosyl)glycinamide + (6R)-10-formyltetrahydrofolate = N(2)-formyl-N(1)-(5-phospho-beta-D-ribosyl)glycinamide + (6S)-5,6,7,8-tetrahydrofolate + H(+) [RHEA:15053]

Sub-pathway: N(2)-formyl-N(1)-(5-phospho-D-ribosyl)glycinamide from N(1)-(5-phospho-D-ribosyl)glycinamide (formate route)
Step 1 of 1: phosphoribosylglycinamide formyltransferase 2 (EC 6.3.1.21). Genes: purT (F904_02403, N9L846)
  N(1)-(5-phospho-beta-D-ribosyl)glycinamide + formate + ATP = N(2)-formyl-N(1)-(5-phospho-beta-D-ribosyl)glycinamide + ADP + phosphate + H(+) [RHEA:24829]

Sub-pathway: 5-amino-1-(5-phospho-D-ribosyl)imidazole from N(2)-formyl-N(1)-(5-phospho-D-ribosyl)glycinamide
Step 1 of 2: phosphoribosylformylglycinamidine synthase (EC 6.3.5.3). Genes: purL (F904_02636, N9L8R6)
  N(2)-formyl-N(1)-(5-phospho-beta-D-ribosyl)glycinamide + L-glutamine + ATP + H2O = 2-formamido-N(1)-(5-O-phospho-beta-D-ribosyl)acetamidine + L-glutamate + ADP + phosphate + H(+) [RHEA:17129]
Step 2 of 2: phosphoribosylformylglycinamidine cyclo-ligase (EC 6.3.3.1). Genes: purM (F904_02658, N9MHF9)
  2-formamido-N(1)-(5-O-phospho-beta-D-ribosyl)acetamidine + ATP = 5-amino-1-(5-phospho-beta-D-ribosyl)imidazole + ADP + phosphate + H(+) [RHEA:23032]

Sub-pathway: 5-amino-1-(5-phospho-D-ribosyl)imidazole-4-carboxylate from 5-amino-1-(5-phospho-D-ribosyl)imidazole (N5-CAIR route)
Step 1 of 2: 5-(carboxyamino)imidazole ribonucleotide synthase (EC 6.3.4.18). Genes: purK (F904_01245, N9MWP7)
  5-amino-1-(5-phospho-beta-D-ribosyl)imidazole + hydrogencarbonate + ATP = 5-carboxyamino-1-(5-phospho-D-ribosyl)imidazole + ADP + phosphate + 2 H(+) [RHEA:19317]
Step 2 of 2: 5-(carboxyamino)imidazole ribonucleotide mutase (EC 5.4.99.18). Genes: purE (F904_01244, N9LDH3)
  5-carboxyamino-1-(5-phospho-D-ribosyl)imidazole + H(+) = 5-amino-1-(5-phospho-D-ribosyl)imidazole-4-carboxylate [RHEA:13193]

Sub-pathway: 5-amino-1-(5-phospho-D-ribosyl)imidazole-4-carboxamide from 5-amino-1-(5-phospho-D-ribosyl)imidazole-4-carboxylate
Step 1 of 2: phosphoribosylaminoimidazolesuccinocarboxamide synthase (EC 6.3.2.6). Genes: purC (F904_01157, N9MU51)
  5-amino-1-(5-phospho-D-ribosyl)imidazole-4-carboxylate + L-aspartate + ATP = (2S)-2-[5-amino-1-(5-phospho-beta-D-ribosyl)imidazole-4-carboxamido]succinate + ADP + phosphate + 2 H(+) [RHEA:22628]
Step 2 of 2: adenylosuccinate lyase (EC 4.3.2.2). Genes: F904_00072 (N9LLU0)
  (2S)-2-[5-amino-1-(5-phospho-beta-D-ribosyl)imidazole-4-carboxamido]succinate = 5-amino-1-(5-phospho-beta-D-ribosyl)imidazole-4-carboxamide + fumarate [RHEA:23920]
  N(6)-(1,2-dicarboxyethyl)-AMP = fumarate + AMP [RHEA:16853]

Sub-pathway: formate from 10-formyl-5,6,7,8-tetrahydrofolate
Step 1 of 1: formyltetrahydrofolate deformylase (EC 3.5.1.10). Genes: purU (F904_03547, N9L592)
  (6R)-10-formyltetrahydrofolate + H2O = (6S)-5,6,7,8-tetrahydrofolate + formate + H(+) [RHEA:19833]

Pathway: IMP biosynthesis via de novo pathway (purine metabolism) in Acinetobacter dispersus.
